Organism: Streptococcus viridans. Proteins placed by automatic annotation (unreviewed entries).

Member: glycine hydroxymethyltransferase (EC 2.1.2.1). Genes: glyA (NCTC3166_01071, A0A3S4M339)
  (6R)-5,10-methylene-5,6,7,8-tetrahydrofolate + glycine + H2O = (6S)-5,6,7,8-tetrahydrofolate + L-serine [RHEA:15481]
Member: methylenetetrahydrofolate reductase (NADH) (EC 1.5.1.54); methylenetetrahydrofolate reductase [NAD(P)H] (EC 1.5.1.20). Genes: metF (NCTC3166_01646, A0A3S4L6I9)
  (6S)-5-methyl-5,6,7,8-tetrahydrofolate + NAD(+) = (6R)-5,10-methylene-5,6,7,8-tetrahydrofolate + NADH + H(+) [RHEA:19821]
Member: formate--tetrahydrofolate ligase (EC 6.3.4.3). Genes: fhs2 (NCTC3166_01640, A0A3S4Q0N5), fhs1 (NCTC3166_01008, A0A447Z4Q9)
  (6S)-5,6,7,8-tetrahydrofolate + formate + ATP = (6R)-10-formyltetrahydrofolate + ADP + phosphate [RHEA:20221]
Member: methenyltetrahydrofolate cyclohydrolase (EC 3.5.4.9); methylenetetrahydrofolate dehydrogenase (NADP(+)) (EC 1.5.1.5). Genes: folD (NCTC3166_00601, A0A3S5DZ37)
  (6R)-5,10-methenyltetrahydrofolate + H2O = (6R)-10-formyltetrahydrofolate + H(+) [RHEA:23700]
  (6R)-5,10-methylene-5,6,7,8-tetrahydrofolate + NADP(+) = (6R)-5,10-methenyltetrahydrofolate + NADPH [RHEA:22812]

Pathway: tetrahydrofolate interconversion (one-carbon metabolism) in Streptococcus viridans.
